Organism: Cellulomonas gilvus ATCC 13127. Proteins placed by automatic annotation (unreviewed entries).

Sub-pathway: sirohydrochlorin from precorrin-2
Step 1 of 1: precorrin-2 dehydrogenase (EC 1.3.1.76). Genes: Celgi_1493 (F8A4A6)
  precorrin-2 + NAD(+) = sirohydrochlorin + NADH + 2 H(+) [RHEA:15613]

Pathway: siroheme biosynthesis (porphyrin-containing compound metabolism) in Cellulomonas gilvus ATCC 13127.
